Organism: Devosia soli. Proteins placed by automatic annotation (unreviewed entries).

Sub-pathway: GDP-L-fucose from GDP-alpha-D-mannose
Step 2 of 2: GDP-L-fucose synthase (EC 1.1.1.271). Genes: fcl (GGR20_003436, A0A7W6NDF8)
  GDP-beta-L-fucose + NADP(+) = GDP-4-dehydro-alpha-D-rhamnose + NADPH + H(+) [RHEA:18885]

Pathway: GDP-L-fucose biosynthesis via de novo pathway (nucleotide-sugar biosynthesis) in Devosia soli.
